A KEGG organism pathway
Organism: Pseudomonas tohonis (Prokaryotes > Bacteria > other Gammaproteobacteria > Pseudomonas)
Genes are placed on KEGG's reference pathway by orthology. The organism may not use every step.

[Reactions]
* L-4-Hydroxyphenylglycine + L-Arginine + L-Serine => Nocardicin G. 5 ATP + 3 L-4-Hydroxyphenylglycine + L-Arginine + L-Serine + H2O <=> 5 AMP + 5 Diphosphate + Nocardicin G + L-4-Hydroxyphenylglycyl-L-arginine (R10880). Catalysed by MbtH protein: TUM18999_27310.
* L-Aspartate => 4-Phospho-L-aspartate. ATP + L-Aspartate <=> ADP + 4-Phospho-L-aspartate (R00480, EC 2.7.2.4). Catalysed by aspartate kinase: TUM18999_42500.
* Sulfate => Adenylyl sulfate. ATP + Sulfate <=> Diphosphate + Adenylyl sulfate (R00529, EC 2.7.7.4). Catalysed by bifunctional enzyme CysN/CysC: C (TUM18999_13100); sulfate adenylyltransferase subunit 2: cysD (TUM18999_13080); sulfate adenylyltransferase: TUM18999_43240.
* Pyruvate + L-Aspartate 4-semialdehyde => (2S,4S)-4-Hydroxy-2,3,4,5-tetrahydrodipicolinate. L-Aspartate 4-semialdehyde + Pyruvate <=> (2S,4S)-4-Hydroxy-2,3,4,5-tetrahydrodipicolinate + H2O (R10147, EC 4.3.3.7). Catalysed by 4-hydroxy-tetrahydrodipicolinate synthase: dapA_2 (TUM18999_41030), dapA_3 (TUM18999_45000).
* (2S,4S)-4-Hydroxy-2,3,4,5-tetrahydrodipicolinate => 2,3,4,5-Tetrahydrodipicolinate. 2,3,4,5-Tetrahydrodipicolinate + NAD+ + H2O <=> (2S,4S)-4-Hydroxy-2,3,4,5-tetrahydrodipicolinate + NADH + H+ (R04198, EC 1.17.1.8). Catalysed by 4-hydroxy-tetrahydrodipicolinate reductase: dapB (TUM18999_52860).
* (2S,4S)-4-Hydroxy-2,3,4,5-tetrahydrodipicolinate => 2,3,4,5-Tetrahydrodipicolinate. 2,3,4,5-Tetrahydrodipicolinate + NADP+ + H2O <=> (2S,4S)-4-Hydroxy-2,3,4,5-tetrahydrodipicolinate + NADPH + H+ (R04199, EC 1.17.1.8). Catalysed by 4-hydroxy-tetrahydrodipicolinate reductase: dapB.

[Other genes on the map]
* asd (TUM18999_17060): aspartate-semialdehyde dehydrogenase [K00133; EC 1.2.1.11]

The pathway described above: Monobactam biosynthesis - Pseudomonas tohonis
KEGG pathway ptw00261
Class: Metabolism > Biosynthesis of other secondary metabolites
